Lipid metabolism > fatty acid metabolism > fatty acid degradation > auxiliary degradation activities > dodecenoyl-CoA isomerase
Marchantia polymorpha, MapMan bin assignment (MapMan store resource 538)

Identifier: 5.1.9.5.1
Parent bin: Lipid metabolism > fatty acid metabolism > fatty acid degradation > auxiliary degradation activities

Genes assigned to this bin (2):
- mapoly0056s0143
- mapoly0048s0081
